FMN biosynthesis in Cavia porcellus

Class: Cofactor biosynthesis. Proteins placed by automatic annotation (unreviewed entries).

Sub-pathway: FMN from riboflavin (ATP route)
Step 1 of 1: riboflavin kinase (EC 2.7.1.26). Genes: Rfk (A0A286XNW9)
  riboflavin + ATP = FMN + ADP + H(+) [RHEA:14357]
